Organism: Methyloradius palustris. Proteins placed by automatic annotation (unreviewed entries).

Member: preQ1 synthase (EC 1.7.1.13). Genes: queF (ZMTM_13750, A0A8D5G8K0)
  7-aminomethyl-7-carbaguanine + 2 NADP(+) = 7-cyano-7-carbaguanine + 2 NADPH + 3 H(+) [RHEA:13409]
Member: tRNA-guanosine(34) preQ1 transglycosylase (EC 2.4.2.29). Genes: tgt (ZMTM_04580, A0A8D5FY00)
  7-aminomethyl-7-carbaguanine + guanosine(34) in tRNA = 7-aminomethyl-7-carbaguanosine(34) in tRNA + guanine [RHEA:24104]
Member: S-adenosylmethionine:tRNA ribosyltransferase-isomerase (EC 2.4.99.17). Genes: queA (ZMTM_03780, A0A8D5JVH0)
  7-aminomethyl-7-carbaguanosine(34) in tRNA + S-adenosyl-L-methionine = epoxyqueuosine(34) in tRNA + adenine + L-methionine + 2 H(+) [RHEA:32155]
Member: epoxyqueuosine reductase (EC 1.17.99.6). Genes: queG (ZMTM_14260, A0A8D5JYZ3)
  epoxyqueuosine(34) in tRNA + AH2 = queuosine(34) in tRNA + A + H2O [RHEA:32159]

Pathway: tRNA-queuosine biosynthesis (trna modification) in Methyloradius palustris.
